# Coenzyme metabolism > FMN/FAD biosynthesis

Organism: Eragrostis curvula
Source: MapMan bin assignment (PLAZA 5.0)

Coenzyme metabolism > FMN/FAD biosynthesis > ribitol kinase (1):
EJB05_24581

Coenzyme metabolism > FMN/FAD biosynthesis > FMN hydrolase (2):
EJB05_52221 EJB05_28267

Coenzyme metabolism > FMN/FAD biosynthesis > FAD synthetase (RibF) (1):
EJB05_03979

Coenzyme metabolism > FMN/FAD biosynthesis > FAD pyrophosphatase (1):
EJB05_43889

Coenzyme metabolism > FMN/FAD biosynthesis > monofunctional GTP cyclohydrolase II (RibA) (2):
EJB05_35883, EJB05_52196

Coenzyme metabolism > FMN/FAD biosynthesis > bifunctional GTP cyclohydrolase II (RibA) and DHBP synthase (RibB) (3):
EJB05_48652, EJB05_21157, EJB05_21143

Coenzyme metabolism > FMN/FAD biosynthesis > pyrimidine deaminase (PyrD) (1):
EJB05_08253

Coenzyme metabolism > FMN/FAD biosynthesis > pyrimidine reductase (PyrR) (1):
EJB05_21708

Coenzyme metabolism > FMN/FAD biosynthesis > pyrimidine phosphatase (PyrP) (1):
EJB05_38436

Coenzyme metabolism > FMN/FAD biosynthesis > lumazine synthase (RibE) (2):
EJB05_38898, EJB05_38899

Coenzyme metabolism > FMN/FAD biosynthesis > riboflavin kinase (1):
EJB05_22070

Identifier: 7.10
Parent bin: Coenzyme metabolism
Child terms with annotated genes: Coenzyme metabolism > FMN/FAD biosynthesis > ribitol kinase (1); Coenzyme metabolism > FMN/FAD biosynthesis > FMN hydrolase (2); Coenzyme metabolism > FMN/FAD biosynthesis > FAD synthetase (RibF) (1); Coenzyme metabolism > FMN/FAD biosynthesis > FAD pyrophosphatase (1); Coenzyme metabolism > FMN/FAD biosynthesis > monofunctional GTP cyclohydrolase II (RibA) (2); Coenzyme metabolism > FMN/FAD biosynthesis > bifunctional GTP cyclohydrolase II (RibA) and DHBP synthase (RibB) (3); Coenzyme metabolism > FMN/FAD biosynthesis > pyrimidine deaminase (PyrD) (1); Coenzyme metabolism > FMN/FAD biosynthesis > pyrimidine reductase (PyrR) (1); Coenzyme metabolism > FMN/FAD biosynthesis > pyrimidine phosphatase (PyrP) (1); Coenzyme metabolism > FMN/FAD biosynthesis > lumazine synthase (RibE) (2); Coenzyme metabolism > FMN/FAD biosynthesis > riboflavin kinase (1)
